One subsystem of EMBL GEMs Sphingomonas mucosissima DSM 17494, a genome-scale metabolic model of Sphingomonas mucosissima DSM 17494: 108 reactions and 26 genes.
The model file names no subsystems; reactions are grouped by the subsystem or pathway that their identifiers have in BiGG, VMH, KEGG or MetaCyc, so a group may be only a fragment of its pathway.

reaction | equation | compartment | EC | gene rule | PMID
2-Acyl-sn-glycero-3-phosphoethanolamine (n-C12:0) transporter via facilitated diffusion (periplasm) | 2-Acyl-sn-glycero-3-phosphoethanolamine (n-C12:0) [periplasm] → 2-Acyl-sn-glycero-3-phosphoethanolamine (n-C12:0) [cytosol] | several | - | - | -
2-Acyl-sn-glycero-3-phosphoethanolamine (n-C14:0) transporter via facilitated diffusion (periplasm) | 2-Acyl-sn-glycero-3-phosphoethanolamine (n-C14:0) [periplasm] → 2-Acyl-sn-glycero-3-phosphoethanolamine (n-C14:0) [cytosol] | several | - | - | -
2-Acyl-sn-glycero-3-phosphoethanolamine (n-C14:1) transporter via facilitated diffusion (periplasm) | 2-Acyl-sn-glycero-3-phosphoethanolamine (n-C14:1) [periplasm] → 2-Acyl-sn-glycero-3-phosphoethanolamine (n-C14:1) [cytosol] | several | - | - | -
2-Acyl-sn-glycero-3-phosphoethanolamine (n-C16:0) transporter via facilitated diffusion (periplasm) | 2-Acyl-sn-glycero-3-phosphoethanolamine (n-C16:0) [periplasm] → 2-Acyl-sn-glycero-3-phosphoethanolamine (n-C16:0) [cytosol] | several | - | - | -
2-Acyl-sn-glycero-3-phosphoethanolamine (n-C16:1) transporter via facilitated diffusion (periplasm) | 2-Acyl-sn-glycero-3-phosphoethanolamine (n-C16:1) [periplasm] → 2-Acyl-sn-glycero-3-phosphoethanolamine (n-C16:1) [cytosol] | several | - | - | -
2-Acyl-sn-glycero-3-phosphoethanolamine (n-C18:0) transporter via facilitated diffusion (periplasm) | 2-Acyl-sn-glycero-3-phosphoethanolamine (n-C18:0) [periplasm] → 2-Acyl-sn-glycero-3-phosphoethanolamine (n-C18:0) [cytosol] | several | - | - | -
2-Acyl-sn-glycero-3-phosphoethanolamine (n-C18:1) transporter via facilitated diffusion (periplasm) | 2-Acyl-sn-glycero-3-phosphoethanolamine (n-C18:1) [periplasm] → 2-Acyl-sn-glycero-3-phosphoethanolamine (n-C18:1) [cytosol] | several | - | - | -
2-Acyl-sn-glycero-3-phosphoglycerol (n-C12:0) transporter via facilitated diffusion (periplasm) | 2-Acyl-sn-glycero-3-phosphoglycerol (n-C12:0) [periplasm] → 2-Acyl-sn-glycero-3-phosphoglycerol (n-C12:0) [cytosol] | several | - | - | -
2-Acyl-sn-glycero-3-phosphoglycerol (n-C14:0) transporter via facilitated diffusion (periplasm) | 2-Acyl-sn-glycero-3-phosphoglycerol (n-C14:0) [periplasm] → 2-Acyl-sn-glycero-3-phosphoglycerol (n-C14:0) [cytosol] | several | - | - | -
2-Acyl-sn-glycero-3-phosphoglycerol (n-C14:1) transporter via facilitated diffusion (periplasm) | 2-Acyl-sn-glycero-3-phosphoglycerol (n-C14:1) [periplasm] → 2-Acyl-sn-glycero-3-phosphoglycerol (n-C14:1) [cytosol] | several | - | - | -
2-Acyl-sn-glycero-3-phosphoglycerol (n-C16:0) transporter via facilitated diffusion (periplasm) | 2-Acyl-sn-glycero-3-phosphoglycerol (n-C16:0) [periplasm] → 2-Acyl-sn-glycero-3-phosphoglycerol (n-C16:0) [cytosol] | several | - | - | -
2-Acyl-sn-glycero-3-phosphoglycerol (n-C16:1) transporter via facilitated diffusion (periplasm) | 2-Acyl-sn-glycero-3-phosphoglycerol (n-C16:1) [periplasm] → 2-Acyl-sn-glycero-3-phosphoglycerol (n-C16:1) [cytosol] | several | - | - | -
2-Acyl-sn-glycero-3-phosphoglycerol (n-C18:0) transporter via facilitated diffusion (periplasm) | 2-Acyl-sn-glycero-3-phosphoglycerol (n-C18:0) [periplasm] → 2-Acyl-sn-glycero-3-phosphoglycerol (n-C18:0) [cytosol] | several | - | - | -
2-Acyl-sn-glycero-3-phosphoglycerol (n-C18:1) transporter via facilitated diffusion (periplasm) | 2-Acyl-sn-glycero-3-phosphoglycerol (n-C18:1) [periplasm] → 2-Acyl-sn-glycero-3-phosphoglycerol (n-C18:1) [cytosol] | several | - | - | -
3OXOADPt LPAREN pp RPAREN | H+ [periplasm] + 3-Oxoadipate [periplasm] ⇌ H+ [cytosol] + 3-Oxoadipate [cytosol] | several | - | - | -
4 hydroxyphenylacetate transport in via proton symport periplasm | H+ [periplasm] + 4-Hydroxyphenylacetate [periplasm] → H+ [cytosol] + 4-Hydroxyphenylacetate [cytosol] | several | - | WP_088333300.1 | -
4-hydroxy-L-threonine transport | H+ [periplasm] + 4-Hydroxy-L-threonine [periplasm] ⇌ 4-Hydroxy-L-threonine [cytosol] + H+ [cytosol] | several | - | - | -
Acetate reversible transport via proton symport (periplasm) | Acetate [periplasm] + H+ [periplasm] ⇌ Acetate [cytosol] + H+ [cytosol] | several | - | WP_088333646.1 | -
2-oxoglutarate reversible transport via symport (periplasm) | 2-Oxoglutarate [periplasm] + H+ [periplasm] ⇌ 2-Oxoglutarate [cytosol] + H+ [cytosol] | several | - | WP_088333222.1 | -
L-asparagine reversible transport via proton symport (periplasm) | L-Asparagine [periplasm] + H+ [periplasm] ⇌ L-Asparagine [cytosol] + H+ [cytosol] | several | - | - | -
Arsenite transporter via sodium antiport (periplasm) | Arsenite [cytosol] + Sodium [periplasm] → Sodium [cytosol] + Arsenite [periplasm] | several | - | WP_088332108.1 | -
Aspartate transport via proton symport (2 H) (periplasm) | L-Aspartate [periplasm] + 2 H+ [periplasm] → L-Aspartate [cytosol] + 2 H+ [cytosol] | several | - | WP_088333646.1 | -
L-aspartate transport in via proton symport (periplasm) | L-Aspartate [periplasm] + H+ [periplasm] → L-Aspartate [cytosol] + H+ [cytosol] | several | - | WP_088331338.1 | -
Butanesulfonate transport via ABC system (periplasm) | ATP [cytosol] + H2O [cytosol] + Butanesulfonate [periplasm] → ADP [cytosol] + Butanesulfonate [cytosol] + H+ [cytosol] + Phosphate [cytosol] | several | - | - | -
Butyrate transport via proton symport, reversible (periplasm) | Butyrate (n-C4:0) [periplasm] + H+ [periplasm] ⇌ Butyrate (n-C4:0) [cytosol] + H+ [cytosol] | several | - | - | -
Benzyl alcohol transport in via proton symport (periplasm) | H+ [periplasm] + Benzyl alcohol [periplasm] → H+ [cytosol] + Benzyl alcohol [cytosol] | several | - | - | -
Benzoate transport in via proton symport (periplasm) | H+ [periplasm] + Benzoate [periplasm] → H+ [cytosol] + Benzoate [cytosol] | several | - | WP_088333646.1 | -
Choline transport via proton symport (periplasm) | Choline [periplasm] + H+ [periplasm] → Choline [cytosol] + H+ [cytosol] | several | - | WP_088335342.1 | -
CO2 transporter via diffusion (periplasm) | CO2 [periplasm] ⇌ CO2 [cytosol] | several | - | none (spontaneous) | -
Conyferyl alcohol transport via diffusion   periplasm | Coniferol [periplasm] ⇌ Coniferol [cytosol] | several | - | - | -
L-cysteine export via ABC system (cytoplasm to periplasm) | ATP [cytosol] + L-Cysteine [cytosol] + H2O [cytosol] → ADP [cytosol] + H+ [cytosol] + Phosphate [cytosol] + L-Cysteine [periplasm] | several | 3.6.3.21 | WP_088334473.1 and WP_088334474.1 | -
L-cysteine export via facilitated transport | L-Cysteine [cytosol] → L-Cysteine [periplasm] | several | - | WP_088333730.1 | -
D-alanine transport in via proton symport (periplasm) | D-Alanine [periplasm] + H+ [periplasm] → D-Alanine [cytosol] + H+ [cytosol] | several | - | - | -
Ethanesulfonate transport via ABC system (periplasm) | ATP [cytosol] + H2O [cytosol] + Ethanesulfonate [periplasm] → ADP [cytosol] + Ethanesulfonate [cytosol] + H+ [cytosol] + Phosphate [cytosol] | several | - | - | -
Ethanol reversible transport via diffusion (periplasm) | Ethanol [periplasm] ⇌ Ethanol [cytosol] | several | - | none (spontaneous) | -
Fatty-acid--CoA ligase (isobutanoate transport via vectoral Co-A coupling) | ATP [cytosol] + CoA [cytosol] + H+ [periplasm] + Isobutyrate [periplasm] → AMP [cytosol] + H+ [cytosol] + Diphosphate [cytosol] + Isobutyryl-CoA [cytosol] | several | - | WP_088333112.1 | -
Fatty-acid--CoA ligase (butanoate transport via vectoral Co-A coupling) | ATP [cytosol] + CoA [cytosol] + Butyrate (n-C4:0) [periplasm] + H+ [periplasm] → AMP [cytosol] + Butanoyl-CoA [cytosol] + H+ [cytosol] + Diphosphate [cytosol] | several | - | WP_088333112.1 | -
Fatty-acid--CoA ligase (isovalerate transport via vectoral Co-A coupling) | ATP [cytosol] + CoA [cytosol] + H+ [periplasm] + 3-Methylbutanoic acid [periplasm] → AMP [cytosol] + H+ [cytosol] + Diphosphate [cytosol] + Isovaleryl-CoA [cytosol] | several | - | WP_088333112.1 | -
Enterochelin transport2 via ABC system periplasm | ATP [cytosol] + Enterochelin [cytosol] + H2O [cytosol] → ADP [cytosol] + H+ [cytosol] + Phosphate [cytosol] + Enterochelin [periplasm] | several | - | WP_088333412.1 | -
Fumarate transport via proton symport (2 H) (periplasm) | Fumarate [periplasm] + 2 H+ [periplasm] → Fumarate [cytosol] + 2 H+ [cytosol] | several | - | WP_088333646.1 | -
D-galactonate transport via proton symport (periplasm) | D-Galactonate [periplasm] + H+ [periplasm] → D-Galactonate [cytosol] + H+ [cytosol] | several | - | WP_088333984.1 | -
D-galactose transport in via proton symport (periplasm) | D-Galactose [periplasm] + H+ [periplasm] → D-Galactose [cytosol] + H+ [cytosol] | several | - | - | -
D-galacturonate transport via proton symport, reversible (periplasm) | D-Galacturonate [periplasm] + H+ [periplasm] ⇌ D-Galacturonate [cytosol] + H+ [cytosol] | several | - | WP_088332263.1 or WP_088333984.1 | -
D-gluconate transport via proton symport, reversible (periplasm) | D-Gluconate [periplasm] + H+ [periplasm] ⇌ D-Gluconate [cytosol] + H+ [cytosol] | several | - | WP_088333250.1 | -
D-glucuronate transport via proton symport, reversible (periplasm) | D-Glucuronate [periplasm] + H+ [periplasm] ⇌ D-Glucuronate [cytosol] + H+ [cytosol] | several | - | WP_088332263.1 or WP_088333984.1 | -
L-glutamate transport via proton symport, reversible (periplasm) | L-Glutamate [periplasm] + H+ [periplasm] ⇌ L-Glutamate [cytosol] + H+ [cytosol] | several | - | WP_088331338.1 | -
Sn-Glycerol 3-phosphate transport via ABC system (periplasm) | ATP [cytosol] + H2O [cytosol] + Glycerol 3-phosphate [periplasm] → ADP [cytosol] + Glycerol 3-phosphate [cytosol] + H+ [cytosol] + Phosphate [cytosol] | several | 3.6.3.20 | - | -
Glycerol transport via channel (periplasm) | Glycerol [cytosol] ⇌ Glycerol [periplasm] | several | - | none (spontaneous) | -
H2O transport via diffusion (periplasm) | H2O [periplasm] ⇌ H2O [cytosol] | several | - | none (spontaneous) | -
Hydrogen transport diffusion (periplasm) | H2 [periplasm] ⇌ H2 [cytosol] | several | - | none (spontaneous) | -
Hexanoate transport via proton symport, reversible (periplasm) | H+ [periplasm] + Hexanoate (n-C6:0) [periplasm] ⇌ H+ [cytosol] + Hexanoate (n-C6:0) [cytosol] | several | - | - | -
Indole transport via proton symport, irreversible (periplasm) | H+ [cytosol] + Indole [cytosol] → H+ [periplasm] + Indole [periplasm] | several | - | WP_088334955.1 or (WP_088334955.1 and WP_088334958.1) or (WP_088333687.1 and WP_088334955.1 and WP_088334958.1) | -
Isethionate transport via ABC system (periplasm) | ATP [cytosol] + H2O [cytosol] + Isethionic acid [periplasm] → ADP [cytosol] + H+ [cytosol] + Isethionic acid [cytosol] + Phosphate [cytosol] | several | - | - | -
L-alanyl-D-glutamate transport in via proton symport (periplasm) | L-alanine-D-glutamate [periplasm] + H+ [periplasm] → L-alanine-D-glutamate [cytosol] + H+ [cytosol] | several | - | WP_088333359.1 | -
L-alanyl-L-glutamate transport in via proton symport (periplasm) | L-alanine-L-glutamate [periplasm] + H+ [periplasm] → L-alanine-L-glutamate [cytosol] + H+ [cytosol] | several | - | WP_088333359.1 | -
D-Malate transport via proton symport (2 H) (periplasm) | 2 H+ [periplasm] + D-Malate [periplasm] → 2 H+ [cytosol] + D-Malate [cytosol] | several | - | WP_088333646.1 | -
Malate transport via proton symport (2 H) (periplasm) | 2 H+ [periplasm] + L-Malate [periplasm] → 2 H+ [cytosol] + L-Malate [cytosol] | several | - | WP_088333646.1 | -
Melibiose transport in via symport (periplasm) | H+ [periplasm] + Melibiose [periplasm] → H+ [cytosol] + Melibiose [cytosol] | several | - | WP_088334761.1 | -
Methanol reversible transport via diffusion (periplasm) | Methanol [periplasm] ⇌ Methanol [cytosol] | several | - | none (spontaneous) | -
Methanesulfonate transport via ABC system (periplasm) | ATP [cytosol] + H2O [cytosol] + Methanesulfonate [periplasm] → ADP [cytosol] + H+ [cytosol] + Methanesulfonate [cytosol] + Phosphate [cytosol] | several | - | - | -
Oxaloacetate transport via proton symport 2 H  periplasm | 2 H+ [periplasm] + Oxaloacetate [periplasm] → 2 H+ [cytosol] + Oxaloacetate [cytosol] | several | - | WP_088333646.1 | -
Orotate transport via proton symport (2 H) (periplasm) | 2 H+ [periplasm] + Orotate [periplasm] → 2 H+ [cytosol] + Orotate [cytosol] | several | - | WP_088333646.1 | -
Oxalate:Formate antiporter (periplasm) | Formate [cytosol] + Oxalate [periplasm] ⇌ Oxalate [cytosol] + Formate [periplasm] | several | - | - | -
Phosphatidate transport via ABC system (n-C12:0, periplasm) | ATP [cytosol] + H2O [cytosol] + 1,2-didodecanoyl-sn-glycerol 3-phosphate [cytosol] → ADP [cytosol] + H+ [cytosol] + Phosphate [cytosol] + 1,2-didodecanoyl-sn-glycerol 3-phosphate [periplasm] | several | - | WP_088331395.1 or WP_088333488.1 | -
Phosphatidate transport via ABC system (n-C14:0, periplasm) | ATP [cytosol] + H2O [cytosol] + 1,2-ditetradecanoyl-sn-glycerol 3-phosphate [cytosol] → ADP [cytosol] + H+ [cytosol] + Phosphate [cytosol] + 1,2-ditetradecanoyl-sn-glycerol 3-phosphate [periplasm] | several | - | WP_088331395.1 or WP_088333488.1 | -
Phosphatidate transport via ABC system (n-C14:1, periplasm) | ATP [cytosol] + H2O [cytosol] + 1,2-ditetradec-7-enoyl-sn-glycerol 3-phosphate [cytosol] → ADP [cytosol] + H+ [cytosol] + Phosphate [cytosol] + 1,2-ditetradec-7-enoyl-sn-glycerol 3-phosphate [periplasm] | several | - | WP_088331395.1 or WP_088333488.1 | -
Phosphatidate transport via ABC system (n-C16:0, periplasm) | ATP [cytosol] + H2O [cytosol] + 1,2-dihexadecanoyl-sn-glycerol 3-phosphate [cytosol] → ADP [cytosol] + H+ [cytosol] + Phosphate [cytosol] + 1,2-dihexadecanoyl-sn-glycerol 3-phosphate [periplasm] | several | - | WP_088331395.1 or WP_088333488.1 | -
Phosphatidate transport via ABC system (n-C16:1, periplasm) | ATP [cytosol] + H2O [cytosol] + 1,2-dihexadec-9-enoyl-sn-glycerol 3-phosphate [cytosol] → ADP [cytosol] + H+ [cytosol] + Phosphate [cytosol] + 1,2-dihexadec-9-enoyl-sn-glycerol 3-phosphate [periplasm] | several | - | WP_088331395.1 or WP_088333488.1 | -
Phosphatidate transport via ABC system (n-C18:0, periplasm) | ATP [cytosol] + H2O [cytosol] + 1,2-dioctadecanoyl-sn-glycerol 3-phosphate [cytosol] → ADP [cytosol] + H+ [cytosol] + Phosphate [cytosol] + 1,2-dioctadecanoyl-sn-glycerol 3-phosphate [periplasm] | several | - | WP_088331395.1 or WP_088333488.1 | -
Phosphatidate transport via ABC system (n-C18:1, periplasm) | ATP [cytosol] + H2O [cytosol] + 1,2-dioctadec-11-enoyl-sn-glycerol 3-phosphate [cytosol] → ADP [cytosol] + H+ [cytosol] + Phosphate [cytosol] + 1,2-dioctadec-11-enoyl-sn-glycerol 3-phosphate [periplasm] | several | - | WP_088331395.1 or WP_088333488.1 | -
Phenylacetic acid transport via sodium symport MSF | Sodium [periplasm] + Phenylacetic acid [periplasm] ⇌ Sodium [cytosol] + Phenylacetic acid [cytosol] | several | - | - | -
Phosphatidylethanolamine transport via ABC system (n-C12:0, periplasm) | ATP [cytosol] + H2O [cytosol] + Phosphatidylethanolamine (didodecanoyl, n-C12:0) [cytosol] → ADP [cytosol] + H+ [cytosol] + Phosphate [cytosol] + Phosphatidylethanolamine (didodecanoyl, n-C12:0) [periplasm] | several | - | WP_088331395.1 or WP_088333488.1 | -
Phosphatidylethanolamine transport via ABC system (n-C14:0, periplasm) | ATP [cytosol] + H2O [cytosol] + Phosphatidylethanolamine (ditetradecanoyl, n-C14:0) [cytosol] → ADP [cytosol] + H+ [cytosol] + Phosphate [cytosol] + Phosphatidylethanolamine (ditetradecanoyl, n-C14:0) [periplasm] | several | - | WP_088331395.1 or WP_088333488.1 | -
Phosphatidylethanolamine transport via ABC system (n-C14:1, periplasm) | ATP [cytosol] + H2O [cytosol] + Phosphatidylethanolamine (ditetradec-7-enoyl, n-C14:1) [cytosol] → ADP [cytosol] + H+ [cytosol] + Phosphate [cytosol] + Phosphatidylethanolamine (ditetradec-7-enoyl, n-C14:1) [periplasm] | several | - | WP_088331395.1 or WP_088333488.1 | -
Phosphatidylethanolamine transport via ABC system (n-C16:0, periplasm) | ATP [cytosol] + H2O [cytosol] + Phosphatidylethanolamine (dihexadecanoyl, n-C16:0) [cytosol] → ADP [cytosol] + H+ [cytosol] + Phosphate [cytosol] + Phosphatidylethanolamine (dihexadecanoyl, n-C16:0) [periplasm] | several | - | WP_088331395.1 or WP_088333488.1 | -
Phosphatidylethanolamine transport via ABC system (n-C16:1, periplasm) | ATP [cytosol] + H2O [cytosol] + Phosphatidylethanolamine (dihexadec-9enoyl, n-C16:1) [cytosol] → ADP [cytosol] + H+ [cytosol] + Phosphate [cytosol] + Phosphatidylethanolamine (dihexadec-9enoyl, n-C16:1) [periplasm] | several | - | WP_088331395.1 or WP_088333488.1 | -
Phosphatidylethanolamine transport via ABC system (n-C18:0, periplasm) | ATP [cytosol] + H2O [cytosol] + Phosphatidylethanolamine (dioctadecanoyl, n-C18:0) [cytosol] → ADP [cytosol] + H+ [cytosol] + Phosphate [cytosol] + Phosphatidylethanolamine (dioctadecanoyl, n-C18:0) [periplasm] | several | - | WP_088331395.1 or WP_088333488.1 | -
Phosphatidylethanolamine transport via ABC system (n-C18:1, periplasm) | ATP [cytosol] + H2O [cytosol] + Phosphatidylethanolamine (dioctadec-11-enoyl, n-C18:1) [cytosol] → ADP [cytosol] + H+ [cytosol] + Phosphate [cytosol] + Phosphatidylethanolamine (dioctadec-11-enoyl, n-C18:1) [periplasm] | several | - | WP_088331395.1 or WP_088333488.1 | -
Phosphatidylglycerol transport via ABC system (n-C12:0, periplasm) | ATP [cytosol] + H2O [cytosol] + Phosphatidylglycerol (didodecanoyl, n-C12:0) [cytosol] → ADP [cytosol] + H+ [cytosol] + Phosphate [cytosol] + Phosphatidylglycerol (didodecanoyl, n-C12:0) [periplasm] | several | - | WP_088331395.1 or WP_088333488.1 | -
Phosphatidylglycerol transport via ABC system (n-C14:0, periplasm) | ATP [cytosol] + H2O [cytosol] + Phosphatidylglycerol (ditetradecanoyl, n-C14:0) [cytosol] → ADP [cytosol] + H+ [cytosol] + Phosphate [cytosol] + Phosphatidylglycerol (ditetradecanoyl, n-C14:0) [periplasm] | several | - | WP_088331395.1 or WP_088333488.1 | -
Phosphatidylglycerol transport via ABC system (n-C14:1, periplasm) | ATP [cytosol] + H2O [cytosol] + Phosphatidylglycerol (ditetradec-7-enoyl, n-C14:1) [cytosol] → ADP [cytosol] + H+ [cytosol] + Phosphate [cytosol] + Phosphatidylglycerol (ditetradec-7-enoyl, n-C14:1) [periplasm] | several | - | WP_088331395.1 or WP_088333488.1 | -
Phosphatidylglycerol transport via ABC system (n-C16:0, periplasm) | ATP [cytosol] + H2O [cytosol] + Phosphatidylglycerol (dihexadecanoyl, n-C16:0) [cytosol] → ADP [cytosol] + H+ [cytosol] + Phosphate [cytosol] + Phosphatidylglycerol (dihexadecanoyl, n-C16:0) [periplasm] | several | - | WP_088331395.1 or WP_088333488.1 | -
Phosphatidylglycerol transport via ABC system (n-C16:1, periplasm) | ATP [cytosol] + H2O [cytosol] + Phosphatidylglycerol (dihexadec-9-enoyl, n-C16:1) [cytosol] → ADP [cytosol] + H+ [cytosol] + Phosphate [cytosol] + Phosphatidylglycerol (dihexadec-9-enoyl, n-C16:1) [periplasm] | several | - | WP_088331395.1 or WP_088333488.1 | -
Phosphatidylglycerol transport via ABC system (n-C18:0, periplasm) | ATP [cytosol] + H2O [cytosol] + Phosphatidylglycerol (dioctadecanoyl, n-C18:0) [cytosol] → ADP [cytosol] + H+ [cytosol] + Phosphate [cytosol] + Phosphatidylglycerol (dioctadecanoyl, n-C18:0) [periplasm] | several | - | WP_088331395.1 or WP_088333488.1 | -
Phosphatidylglycerol transport via ABC system (n-C18:1, periplasm) | ATP [cytosol] + H2O [cytosol] + Phosphatidylglycerol (dioctadec-11-enoyl, n-C18:1) [cytosol] → ADP [cytosol] + H+ [cytosol] + Phosphate [cytosol] + Phosphatidylglycerol (dioctadec-11-enoyl, n-C18:1) [periplasm] | several | - | WP_088331395.1 or WP_088333488.1 | -
Phosphatidylglycerophosphate transport via ABC system (n-C12:0, periplasm) | ATP [cytosol] + H2O [cytosol] + Phosphatidylglycerophosphate (didodecanoyl, n-C12:0) [cytosol] → ADP [cytosol] + H+ [cytosol] + Phosphate [cytosol] + Phosphatidylglycerophosphate (didodecanoyl, n-C12:0) [periplasm] | several | - | WP_088331395.1 or WP_088333488.1 | -
Phosphatidylglycerophosphate transport via ABC system (n-C14:0, periplasm) | ATP [cytosol] + H2O [cytosol] + Phosphatidylglycerophosphate (ditetradecanoyl, n-C14:0) [cytosol] → ADP [cytosol] + H+ [cytosol] + Phosphate [cytosol] + Phosphatidylglycerophosphate (ditetradecanoyl, n-C14:0) [periplasm] | several | - | WP_088331395.1 or WP_088333488.1 | -
Phosphatidylglycerophosphate transport via ABC system (n-C14:1, periplasm) | ATP [cytosol] + H2O [cytosol] + Phosphatidylglycerophosphate (ditetradec-7-enoyl, n-C14:1) [cytosol] → ADP [cytosol] + H+ [cytosol] + Phosphate [cytosol] + Phosphatidylglycerophosphate (ditetradec-7-enoyl, n-C14:1) [periplasm] | several | - | WP_088331395.1 or WP_088333488.1 | -
Phosphatidylglycerophosphate transport via ABC system (n-C16:0, periplasm) | ATP [cytosol] + H2O [cytosol] + Phosphatidylglycerophosphate (dihexadecanoyl, n-C16:0) [cytosol] → ADP [cytosol] + H+ [cytosol] + Phosphate [cytosol] + Phosphatidylglycerophosphate (dihexadecanoyl, n-C16:0) [periplasm] | several | - | WP_088331395.1 or WP_088333488.1 | -
Phosphatidylglycerophosphate transport via ABC system (n-C16:1, periplasm) | ATP [cytosol] + H2O [cytosol] + Phosphatidylglycerophosphate (dihexadec-9-enoyl, n-C16:1) [cytosol] → ADP [cytosol] + H+ [cytosol] + Phosphate [cytosol] + Phosphatidylglycerophosphate (dihexadec-9-enoyl, n-C16:1) [periplasm] | several | - | WP_088331395.1 or WP_088333488.1 | -
Phosphatidylglycerophosphate transport via ABC system (n-C18:0, periplasm) | ATP [cytosol] + H2O [cytosol] + Phosphatidylglycerophosphate (dioctadecanoyl, n-C18:0) [cytosol] → ADP [cytosol] + H+ [cytosol] + Phosphate [cytosol] + Phosphatidylglycerophosphate (dioctadecanoyl, n-C18:0) [periplasm] | several | - | WP_088331395.1 or WP_088333488.1 | -
Phosphatidylglycerophosphate transport via ABC system (n-C18:1, periplasm) | ATP [cytosol] + H2O [cytosol] + Phosphatidylglycerophosphate (dioctadec-11-enoyl, n-C18:1) [cytosol] → ADP [cytosol] + H+ [cytosol] + Phosphate [cytosol] + Phosphatidylglycerophosphate (dioctadec-11-enoyl, n-C18:1) [periplasm] | several | - | WP_088331395.1 or WP_088333488.1 | -
Inorganic diphosphatase (one proton translocation) (periplasm) | H2O [cytosol] + Diphosphate [cytosol] → 2 Phosphate [cytosol] + H+ [periplasm] | several | 3.6.1.1 | WP_088330809.1 | -
H+/Propionate symporter (periplasm) | H+ [periplasm] + Propionate (n-C3:0) [periplasm] → H+ [cytosol] + Propionate (n-C3:0) [cytosol] | several | - | - | -
L-Prolinylglycine (Pro-Gly) transport via ABC system (periplasm) | ATP [cytosol] + H2O [cytosol] + L-Prolinylglycine [periplasm] → ADP [cytosol] + H+ [cytosol] + Phosphate [cytosol] + L-Prolinylglycine [cytosol] | several | - | - | -
Salmochelin S4 transport via ABC system periplasm | ATP [cytosol] + H2O [cytosol] + Salmochelin-S4 [cytosol] → ADP [cytosol] + H+ [cytosol] + Phosphate [cytosol] + Salmochelin-S4 [periplasm] | several | - | WP_088333412.1 | -
Shikimate transport in via proton symport (periplasm) | H+ [periplasm] + Shikimate [periplasm] → H+ [cytosol] + Shikimate [cytosol] | several | - | WP_088334288.1 | -
Sulfoacetate transport via ABC system (periplasm) | ATP [cytosol] + H2O [cytosol] + Sulfoacetate [periplasm] → ADP [cytosol] + H+ [cytosol] + Phosphate [cytosol] + Sulfoacetate [cytosol] | several | - | - | -
Taurine transport via ABC system (periplasm) | ATP [cytosol] + H2O [cytosol] + Taurine [periplasm] → ADP [cytosol] + H+ [cytosol] + Phosphate [cytosol] + Taurine [cytosol] | several | 3.6.3.36 | - | -
UHBZ1t LPAREN pp RPAREN | H+ [periplasm] + 4-Hydroxybenzoate [periplasm] ⇌ 4-Hydroxybenzoate [cytosol] + H+ [cytosol] | several | - | - | -
Arsenate reversible transport via symport (periplasm) | H+ [periplasm] + Arsenate [periplasm] ⇌ Arsenate [cytosol] + H+ [cytosol] | several | - | WP_088332225.1 | -
Arsenate transporter via sodium antiport (periplasm) | Arsenate [cytosol] + Sodium [periplasm] → Sodium [cytosol] + Arsenate [periplasm] | several | - | WP_088332108.1 | -
D-arabinose transport via proton symport (periplasm) | H+ [periplasm] + D Arabinose [periplasm] → H+ [cytosol] + D Arabinose [cytosol] | several | - | WP_088332567.1 | -
D-arabinose transport via proton antiport (periplasm) | H+ [periplasm] + D Arabinose [cytosol] → H+ [cytosol] + D Arabinose [periplasm] | several | - | WP_088332378.1 | -
Glutathione export via ABC system (cytoplasm to periplasm) | ATP [cytosol] + Reduced glutathione [cytosol] + H2O [cytosol] → ADP [cytosol] + H+ [cytosol] + Phosphate [cytosol] + Reduced glutathione [periplasm] | several | - | WP_088334473.1 and WP_088334474.1 | -
Reduced glutathione via ABC system (periplasm) | ATP [cytosol] + H2O [cytosol] + Reduced glutathione [periplasm] → ADP [cytosol] + Reduced glutathione [cytosol] + H+ [cytosol] + Phosphate [cytosol] | several | - | - | -
Succinate transport via proton symport (2 H) (periplasm) | 2 H+ [periplasm] + Succinate [periplasm] → 2 H+ [cytosol] + Succinate [cytosol] | several | - | WP_088333646.1 | -
Succinate transport out via proton antiport (periplasm) | Succinate [cytosol] + H+ [periplasm] → H+ [cytosol] + Succinate [periplasm] | several | - | - | -

Subsystem: Transport, Inner Membrane